Pathway: Pentose phosphate pathway - Bordetella parapertussis 12822
KEGG pathway bpa00030
Organism: Bordetella parapertussis 12822 (Prokaryotes > Bacteria > Betaproteobacteria > Bordetella)
The steps and any description are KEGG's general ones. This genome's genes are matched to them by orthology.
Class: Metabolism > Carbohydrate metabolism

Pentose phosphate pathway, non-oxidative phase, fructose-6P => ribose-5P (module M00007, complete in this genome)
(1) D-Fructose 6-phosphate + D-Glyceraldehyde 3-phosphate <=> D-Erythrose 4-phosphate + D-Xylulose 5-phosphate (R01067, EC 2.2.1.1). Catalysed by transketolase: tktA (BPP1164).
(2) D-Erythrose 4-phosphate + D-Fructose 6-phosphate <=> Sedoheptulose 7-phosphate + D-Glyceraldehyde 3-phosphate. Sedoheptulose 7-phosphate + D-Glyceraldehyde 3-phosphate <=> D-Erythrose 4-phosphate + D-Fructose 6-phosphate (R08575, EC 2.2.1.2). Catalysed by transaldolase: talB (BPP1228).
(3) Sedoheptulose 7-phosphate + D-Glyceraldehyde 3-phosphate <=> D-Ribose 5-phosphate + D-Xylulose 5-phosphate (R01641, EC 2.2.1.1). Catalysed by transketolase: tktA.
(4) D-Xylulose 5-phosphate <=> D-Ribulose 5-phosphate. D-Ribulose 5-phosphate <=> D-Xylulose 5-phosphate (R01529, EC 5.1.3.1). Catalysed by ribulose-phosphate 3-epimerase: rpe (BPP4154).
(5) D-Ribulose 5-phosphate <=> D-Ribose 5-phosphate. D-Ribose 5-phosphate <=> D-Ribulose 5-phosphate (R01056, EC 5.3.1.6). Catalysed by ribose 5-phosphate isomerase A: rpiA (BPP1700).

Pentose phosphate pathway (Pentose phosphate cycle) (module M00004, partly present)
(1) beta-D-Glucose 6-phosphate => D-Glucono-1,5-lactone 6-phosphate. Reaction R02736 or R10907. No gene is listed for this step.
(2) D-Glucono-1,5-lactone 6-phosphate => 6-Phospho-D-gluconate. Reaction R02035. No gene is listed for this step.
(3) 6-Phospho-D-gluconate => D-Ribulose 5-phosphate. Reaction R01528 or R10221. No gene is listed for this step.
(4) D-Ribulose 5-phosphate <=> D-Xylulose 5-phosphate. Reaction R01529 (rpe), as in step 4 of module M00007.
(5) From the product of step 3: D-Ribulose 5-phosphate <=> D-Ribose 5-phosphate. Reaction R01056 (rpiA), as in step 5 of module M00007.
(6) D-Ribose 5-phosphate + D-Xylulose 5-phosphate <=> Sedoheptulose 7-phosphate + D-Glyceraldehyde 3-phosphate. Reaction R01641 (tktA), as in step 3 of module M00007.
(7) Sedoheptulose 7-phosphate + D-Glyceraldehyde 3-phosphate <=> D-Erythrose 4-phosphate + D-Fructose 6-phosphate. Reaction R08575 (talB), as in step 2 of module M00007.
(8) D-Erythrose 4-phosphate + D-Xylulose 5-phosphate <=> D-Fructose 6-phosphate + D-Glyceraldehyde 3-phosphate. Reaction R01067 (tktA), as in step 1 of module M00007.
(9) D-Fructose 6-phosphate <=> alpha-D-Glucose 6-phosphate. alpha-D-Glucose 6-phosphate <=> D-Fructose 6-phosphate (R13199, EC 5.3.1.9). Catalysed by glucose-6-phosphate isomerase: pgi (BPP0799), pgi (BPP2350).
(10) alpha-D-Glucose 6-phosphate <=> beta-D-Glucose 6-phosphate (R02739, EC 5.3.1.9). Catalysed by glucose-6-phosphate isomerase: pgi.

Further reactions
- D-Fructose 1,6-bisphosphate <=> D-Glyceraldehyde 3-phosphate. D-Fructose 1,6-bisphosphate <=> Glycerone phosphate + D-Glyceraldehyde 3-phosphate (R01068, EC 4.1.2.13). Catalysed by fructose-bisphosphate aldolase, class II: fba (BPP1192).
- D-Ribose 5-phosphate <=> 5-Phospho-alpha-D-ribose 1-diphosphate. ATP + D-Ribose 5-phosphate <=> AMP + 5-Phospho-alpha-D-ribose 1-diphosphate (R01049, EC 2.7.6.1). Catalysed by ribose-phosphate pyrophosphokinase: prsA (BPP0817).
- D-Fructose 1,6-bisphosphate => D-Fructose 6-phosphate. D-Fructose 1,6-bisphosphate + H2O <=> D-Fructose 6-phosphate + Orthophosphate (R00762, EC 3.1.3.11). Catalysed by fructose-1,6-bisphosphatase I: fbp (BPP2482).
- alpha-D-Glucose 6-phosphate <=> beta-D-Fructose 6-phosphate (R02740, EC 5.3.1.9). Catalysed by glucose-6-phosphate isomerase: pgi.
- D-Gluconic acid => 2-Keto-D-gluconic acid. D-Gluconic acid + FAD <=> 2-Keto-D-gluconic acid + FADH2 (R01741, EC 1.1.99.3). Catalysed by gluconate 2-dehydrogenase alpha chain: BPP2080; gluconate 2-dehydrogenase gamma chain: BPP2079.
- alpha-D-Ribose 1-phosphate <=> D-Ribose 5-phosphate (R01057, EC 5.4.2.2). Catalysed by phosphomannomutase / phosphoglucomutase: pgm (BPP0800), pgm (BPP2349).

Modules complete in this genome
- PRPP biosynthesis, ribose-5P => PRPP (M00005)
- Pentose phosphate pathway, non-oxidative phase, fructose-6P => ribose-5P (M00007)
